Cellular processes

Organism: Triticum turgidum
Source: Plant Reactome R-TTU-2894886; GO: cellular process (GO:0009987)

Inferred computationally, by protein orthology, from the curated rice pathway; names of forms and residue numbers follow that pathway's proteins.

Contains the pathways:
- Cell cycle

Genes (sub-pathways included) (124): TRITD0Uv1G012350, TRITD0Uv1G042090, TRITD0Uv1G090310, TRITD0Uv1G111320, TRITD1Av1G006420, TRITD1Av1G031620, TRITD1Av1G042780, TRITD1Av1G064200, TRITD1Av1G093090, TRITD1Av1G110770, TRITD1Av1G166850, TRITD1Av1G174470, TRITD1Av1G182090, TRITD1Av1G204700, TRITD1Bv1G007700, TRITD1Bv1G040390, TRITD1Bv1G046960, TRITD1Bv1G068400, TRITD1Bv1G097870, TRITD1Bv1G107980, TRITD1Bv1G144070, TRITD1Bv1G152670, TRITD1Bv1G160300, TRITD1Bv1G169200, TRITD1Bv1G191460, TRITD1Bv1G196130, TRITD1Bv1G207840, TRITD2Av1G005740, TRITD2Av1G007770, TRITD2Av1G047110, TRITD2Av1G169260, TRITD2Av1G218340, TRITD2Av1G236570, TRITD2Bv1G006480, TRITD2Bv1G009540, TRITD2Bv1G060560, TRITD2Bv1G140780, TRITD2Bv1G181480, TRITD2Bv1G198610, TRITD2Bv1G219400, TRITD3Av1G038870, TRITD3Av1G051610, TRITD3Av1G121510, TRITD3Av1G176650, TRITD3Av1G178800, TRITD3Av1G203090, TRITD3Av1G221800, TRITD3Av1G226790, TRITD3Av1G234910, TRITD3Bv1G047830, TRITD3Bv1G057210, TRITD3Bv1G104340, TRITD3Bv1G158410, TRITD3Bv1G160070, TRITD3Bv1G207910, TRITD3Bv1G213520, TRITD3Bv1G224260, TRITD3Bv1G229160, TRITD4Av1G000650, TRITD4Av1G021300, TRITD4Av1G081970, TRITD4Av1G155910, TRITD4Av1G164450, TRITD4Av1G182910, TRITD4Bv1G022740, TRITD4Bv1G036180, TRITD4Bv1G080890, TRITD4Bv1G148680, TRITD4Bv1G174450, TRITD4Bv1G183170, TRITD4Bv1G190490, TRITD5Av1G047420, TRITD5Av1G079160, TRITD5Av1G094650, TRITD5Av1G108570, TRITD5Av1G119680, TRITD5Av1G142700, TRITD5Av1G151630, TRITD5Av1G151700, TRITD5Av1G177230, TRITD5Av1G185910, TRITD5Av1G206200, TRITD5Av1G216190, TRITD5Av1G236950, TRITD5Av1G242520, TRITD5Bv1G044340, TRITD5Bv1G068580, TRITD5Bv1G077130, TRITD5Bv1G090310, TRITD5Bv1G099150, TRITD5Bv1G121120, TRITD5Bv1G132360, TRITD5Bv1G140810, TRITD5Bv1G140890, TRITD5Bv1G166440, TRITD5Bv1G175620, TRITD5Bv1G202460, TRITD5Bv1G213140, TRITD6Av1G026310, TRITD6Av1G103090, TRITD6Av1G195200, TRITD6Av1G195670, TRITD6Av1G212160, TRITD6Av1G214910, TRITD6Av1G224960, TRITD6Bv1G039460, TRITD6Bv1G106520, TRITD6Bv1G188320, TRITD6Bv1G188780, TRITD6Bv1G208050, TRITD6Bv1G213370, TRITD6Bv1G225080, TRITD7Av1G047600, TRITD7Av1G074840, TRITD7Av1G107190, TRITD7Av1G208070, TRITD7Av1G232930, TRITD7Av1G241380, TRITD7Bv1G021460, TRITD7Bv1G050460, TRITD7Bv1G080040, TRITD7Bv1G161760, TRITD7Bv1G182330, TRITD7Bv1G190480